A KEGG organism pathway
Organism: Pandoraea fibrosis (Prokaryotes > Bacteria > Betaproteobacteria > Pandoraea)
Projected from a reference pathway through KEGG orthologs, so not all of it need apply to this organism.

[Reactions]
3-Hydroxy-3-(4-methylpent-3-en-1-yl)glutaryl-CoA => 7-Methyl-3-oxo-6-octenoyl-CoA. 3-Hydroxy-3-(4-methylpent-3-en-1-yl)glutaryl-CoA <=> 7-Methyl-3-oxo-6-octenoyl-CoA + Acetate (R08090, EC 4.1.3.4). Catalysed by hydroxymethylglutaryl-CoA lyase: PI93_001860.
7-Methyl-3-oxo-6-octenoyl-CoA => 5-Methylhex-4-enoyl-CoA. 7-Methyl-3-oxo-6-octenoyl-CoA + CoA <=> 5-Methylhex-4-enoyl-CoA + Acetyl-CoA (R08091, EC 2.3.1.16). Catalysed by acetyl-CoA acyltransferase: PI93_015415, PI93_004015.
(2E)-5-Methylhexa-2,4-dienoyl-CoA => 3-Hydroxy-5-methylhex-4-enoyl-CoA. (2E)-5-Methylhexa-2,4-dienoyl-CoA + H2O <=> 3-Hydroxy-5-methylhex-4-enoyl-CoA (R08093, EC 4.2.1.17). Catalysed by enoyl-CoA hydratase: PI93_006160.
5-Methyl-3-oxo-4-hexenoyl-CoA => 3-Methylcrotonyl-CoA. 5-Methyl-3-oxo-4-hexenoyl-CoA + CoA <=> 3-Methylcrotonyl-CoA + Acetyl-CoA (R08095, EC 2.3.1.16). Catalysed by acetyl-CoA acyltransferase: PI93_015415, PI93_004015.
cis-2-Methyl-5-isopropylhexa-2,5-dienoyl-CoA => 3-Hydroxy-2,6-dimethyl-5-methylene-heptanoyl-CoA. cis-2-Methyl-5-isopropylhexa-2,5-dienoyl-CoA + H2O <=> 3-Hydroxy-2,6-dimethyl-5-methylene-heptanoyl-CoA (R06411, EC 4.2.1.17). Catalysed by enoyl-CoA hydratase: PI93_006160.
trans-2-Methyl-5-isopropylhexa-2,5-dienoyl-CoA => 3-Hydroxy-2,6-dimethyl-5-methylene-heptanoyl-CoA. trans-2-Methyl-5-isopropylhexa-2,5-dienoyl-CoA + H2O <=> 3-Hydroxy-2,6-dimethyl-5-methylene-heptanoyl-CoA (R06412, EC 4.2.1.17). Catalysed by enoyl-CoA hydratase: PI93_006160.

Name of this pathway: Pinene, camphor and geraniol degradation - Pandoraea fibrosis
KEGG pathway pfib00907
Class: Metabolism > Metabolism of terpenoids and polyketides
